Phospholipid biosynthesis in Swingsia samuiensis AH83

Genome GCF_006542355.1 (Alphaproteobacteria); 6 of 8 orthologous groups present.

- PlsC, 1-acyl-sn-glycerol-3-phosphate acyltransferase (COG0204; EC 2.3.1.51): E3D00_RS01545 (WP_141459321.1, 246 aa), E3D00_RS08965 (WP_141461861.1, 322 aa)
  a 1-acyl-sn-glycero-3-phosphate + an acyl-CoA = a 1,2-diacyl-sn-glycero-3-phosphate + CoA
- CdsA, CDP-diglyceride synthetase (COG0575; EC 2.7.7.41): E3D00_RS08075 (WP_141461553.1, 283 aa)
  a 1,2-diacyl-sn-glycero-3-phosphate + CTP + H(+) = a CDP-1,2-diacyl-sn-glycerol + diphosphate
- Cls, Phosphatidylserine/phosphatidylglycerophosphate/cardiolipin synthase (COG1502; EC 2.7.8.8): E3D00_RS00355 (WP_141458908.1, 470 aa), E3D00_RS03255 (WP_141459912.1, 484 aa)
  a CDP-1,2-diacyl-sn-glycerol + L-serine = a 1,2-diacyl-sn-glycero-3-phospho-L-serine + CMP + H(+)
- Psd, Phosphatidylserine decarboxylase (COG0688; EC 4.1.1.65): E3D00_RS01580 (WP_141459337.1, 225 aa)
  a 1,2-diacyl-sn-glycero-3-phospho-L-serine + H(+) = a 1,2-diacyl-sn-glycero-3-phosphoethanolamine + CO2
- PgsA, Phosphatidylglycerophosphate synthase (COG0558; EC 2.7.8.5): E3D00_RS09735 (WP_141462117.1, 193 aa)
  a CDP-1,2-diacyl-sn-glycerol + sn-glycerol 3-phosphate = a 1,2-diacyl-sn-glycero-3-phospho-(1'-sn-glycero-3'-phosphate) + CMP + H(+)
- PgpB, Membrane-associated phospholipid phosphatase (COG0671; EC 3.1.3.27): E3D00_RS06455 (WP_141460993.1, 263 aa)
  a 1,2-diacyl-sn-glycero-3-phospho-(1'-sn-glycero-3'-phosphate) + H2O = a 1,2-diacyl-sn-glycero-3-phospho-(1'-sn-glycerol) + phosphate
Not found in this genome: PlsB (COG2937), PgpA (COG1267)
